Phosphatidylethanolamine biosynthesis in Alteribacter lacisalsi

Class: Phospholipid metabolism. Proteins placed by automatic annotation (unreviewed entries).

Other members. Genes: CR205_09170 (A0A2W0HC16)
